Porphyrin and chlorophyll metabolism in Lelliottia amnigena
Subsystem of Lelliottia_amnigena_S34_bc34__testmultiplegenomes_RAST_fbamodel_SEED_model (TheMEMOLab/SalmonMicrobialGenomeAtlas_SMGA), a genome-scale metabolic model of Lelliottia amnigena. It holds 20 reactions and 17 genes.
The model file names no subsystems; reactions are grouped by the subsystem or pathway that their identifiers have in BiGG, VMH, KEGG or MetaCyc, so a group may be only a fragment of its pathway.

reaction | equation | compartment | EC | gene rule | PMID
rxn03384_c0: Uroporphyrinogen I carboxy-lyase | 4 H+ + UroporphyrinogenI => 4 CO2 + CoproporphyrinogenI | cytosol_0 | 4.1.1.37 | Lelliottia_amnigena_S34_bc34__testmultiplegenomes.RAST.CDS.5090 | -
rxn00029_c0: 5 aminolevulinate hydro lyase adding 5 aminolevulinate and cyclizing porphobilinogen forming | 2 5-Aminolevulinate => 2 H2O + H+ + Porphobilinogen | cytosol_0 | 4.2.1.24 | Lelliottia_amnigena_S34_bc34__testmultiplegenomes.RAST.CDS.5864 or Lelliottia_amnigena_S34_bc34__testmultiplegenomes.RAST.CDS.5863 | -
rxn00060_c0: porphobilinogen 4 2 carboxyethyl 3 carboxymethylpyrrol 2 ylmethyltransferase hydrolysing | H2O + 4 Porphobilinogen => 4 NH3 + Hydroxymethylbilane | cytosol_0 | 2.5.1.61, 4.3.1.8 | Lelliottia_amnigena_S34_bc34__testmultiplegenomes.RAST.CDS.4610 or Lelliottia_amnigena_S34_bc34__testmultiplegenomes.RAST.CDS.4611 | -
rxn02264_c0: Hydroxymethylbilane hydro-lyase(cyclizing) | Hydroxymethylbilane <=> H2O + UroporphyrinogenIII | cytosol_0 | 4.2.1.75 | Lelliottia_amnigena_S34_bc34__testmultiplegenomes.RAST.CDS.4612 | -
rxn02288_c0: Uroporphyrinogen-III carboxy-lyase | 4 H+ + UroporphyrinogenIII => 4 CO2 + CoproporphyrinogenIII | cytosol_0 | 4.1.1.37 | Lelliottia_amnigena_S34_bc34__testmultiplegenomes.RAST.CDS.5090 | -
rxn04704_c0: coproporphyrinogen III S adenosyl L methionine oxidoreductasedecarboxylating | 2 S-Adenosyl-L-methionine + CoproporphyrinogenIII => 2 CO2 + 2 L-Methionine + ProtoporphyrinogenIX + 2 5'-Deoxyadenosine | cytosol_0 | 1.3.98.3, 1.3.99.22 | Lelliottia_amnigena_S34_bc34__testmultiplegenomes.RAST.CDS.4764 | -
rxn02303_c0: Coproporphyrinogen:oxygen oxidoreductase(decarboxylating) | O2 + 2 H+ + CoproporphyrinogenIII => 2 H2O + 2 CO2 + ProtoporphyrinogenIX | cytosol_0 | 1.3.3.3 | Lelliottia_amnigena_S34_bc34__testmultiplegenomes.RAST.CDS.3112 | -
rxn02774_c0: S-Adenosyl-L-methionine:uroporphyrin-III C-methyltransferase | NAD + Precorrin 2 <=> NADH + 2 H+ + Sirohydrochlorin | cytosol_0 | 1.3.1.76 | Lelliottia_amnigena_S34_bc34__testmultiplegenomes.RAST.CDS.4314 or Lelliottia_amnigena_S34_bc34__testmultiplegenomes.RAST.CDS.4313 | -
rxn02056_c0: S-Adenosyl-L-methionine:uroporphyrin-III C-methyltransferase | 2 H+ + Siroheme <=> Sirohydrochlorin + Fe2+ | cytosol_0 | 4.99.1.4 | Lelliottia_amnigena_S34_bc34__testmultiplegenomes.RAST.CDS.4314 or Lelliottia_amnigena_S34_bc34__testmultiplegenomes.RAST.CDS.4313 | -
rxn00224_c0: protoheme ferro lyase protoporphyrin forming | Protoporphyrin + Fe2+ <=> Heme + 2 H+ | cytosol_0 | 4.99.1.1 | Lelliottia_amnigena_S34_bc34__testmultiplegenomes.RAST.CDS.718 or (Lelliottia_amnigena_S34_bc34__testmultiplegenomes.RAST.CDS.6015 or Lelliottia_amnigena_S34_bc34__testmultiplegenomes.RAST.CDS.6016) | -
rxn05120_c0: protoheme IX farnesyltransferase | H2O + Heme + Farnesyldiphosphate => PPi + H+ + hemeO | cytosol_0 | 2.5.1.- | Lelliottia_amnigena_S34_bc34__testmultiplegenomes.RAST.CDS.5932 | -
rxn00056_c0: Fe(II):oxygen oxidoreductase | O2 + 4 H+ + 4 Fe2+ => 2 H2O + 4 fe3 | cytosol_0 | 1.16.3.1 | Lelliottia_amnigena_S34_bc34__testmultiplegenomes.RAST.CDS.4268 | -
rxn01629_c0: (S)-4-Amino-5-oxopentanoate 4,5-aminomutase | 5-Aminolevulinate <=> L-Glutamate1-semialdehyde | cytosol_0 | 5.4.3.8 | Lelliottia_amnigena_S34_bc34__testmultiplegenomes.RAST.CDS.5740 | -
rxn05029_c0: ATP:cobinamide Cobeta-adenosyltransferase | H+ + ATP + Cobinamide => Triphosphate + Adenosyl cobinamide | cytosol_0 | 2.5.1.17 | unknown gene | -
rxn03536_c0: Adenosyl cobinamide kinase | ATP + Adenosyl cobinamide => ADP + H+ + Adenosyl cobinamide phosphate | cytosol_0 | 2.7.1.156 | Lelliottia_amnigena_S34_bc34__testmultiplegenomes.RAST.CDS.841 | -
rxn03537_c0: Adenosyl cobinamide phosphate guanyltransferase | GTP + Adenosyl cobinamide phosphate => PPi + H+ + Adenosylcobinamide-GDP | cytosol_0 | 2.7.7.62 | unknown gene | -
rxn03538_c0: Adenosylcobalamin 5'-phosphate synthase | alpha-Ribazole + Adenosylcobinamide-GDP => GMP + Calomide + H+ | cytosol_0 | 2.7.8.26 | unknown gene | -
rxn04413_c0: rxn04413 | GTP + Adenosyl cobinamide => GDP + H+ + Adenosyl cobinamide phosphate | cytosol_0 | 2.7.1.156 | Lelliottia_amnigena_S34_bc34__testmultiplegenomes.RAST.CDS.841 | -
rxn02897_c0: Nicotinate nucleotide dimethylbenzimidazole phospho D ribosyltransferase | Dimethylbenzimidazole + Nicotinate ribonucleotide => alpha-Ribazole 5'-phosphate + H+ + Niacin | cytosol_0 | 2.4.2.21 | unknown gene | -
rxn03150_c0: alpha-ribazole 5-phosphate phosphatase | H2O + alpha-Ribazole 5'-phosphate => alpha-Ribazole + Phosphate | cytosol_0 | 3.1.3.73 | unknown gene | -

Genes: Lelliottia_amnigena_S34_bc34__testmultiplegenomes.RAST.CDS.718, Lelliottia_amnigena_S34_bc34__testmultiplegenomes.RAST.CDS.6015, Lelliottia_amnigena_S34_bc34__testmultiplegenomes.RAST.CDS.6016, Lelliottia_amnigena_S34_bc34__testmultiplegenomes.RAST.CDS.5090, Lelliottia_amnigena_S34_bc34__testmultiplegenomes.RAST.CDS.4610, Lelliottia_amnigena_S34_bc34__testmultiplegenomes.RAST.CDS.4611, Lelliottia_amnigena_S34_bc34__testmultiplegenomes.RAST.CDS.4612, Lelliottia_amnigena_S34_bc34__testmultiplegenomes.RAST.CDS.5932, Lelliottia_amnigena_S34_bc34__testmultiplegenomes.RAST.CDS.5864, Lelliottia_amnigena_S34_bc34__testmultiplegenomes.RAST.CDS.5863, Lelliottia_amnigena_S34_bc34__testmultiplegenomes.RAST.CDS.4314, Lelliottia_amnigena_S34_bc34__testmultiplegenomes.RAST.CDS.4313, Lelliottia_amnigena_S34_bc34__testmultiplegenomes.RAST.CDS.841, Lelliottia_amnigena_S34_bc34__testmultiplegenomes.RAST.CDS.5740, Lelliottia_amnigena_S34_bc34__testmultiplegenomes.RAST.CDS.4764, Lelliottia_amnigena_S34_bc34__testmultiplegenomes.RAST.CDS.3112, Lelliottia_amnigena_S34_bc34__testmultiplegenomes.RAST.CDS.4268